Pentose phosphate pathway in Halomonas alimentaria

Class: Carbohydrate degradation. Proteins placed by automatic annotation (unreviewed entries).

Sub-pathway: D-ribose 5-phosphate from D-ribulose 5-phosphate (non-oxidative stage)
Step 1 of 1: ribose-5-phosphate isomerase (EC 5.3.1.6). Genes: rpiA (GRB96_08525, A0A7X4W4Y3)
  aldehydo-D-ribose 5-phosphate = D-ribulose 5-phosphate [RHEA:14657]

Sub-pathway: D-glyceraldehyde 3-phosphate and beta-D-fructose 6-phosphate from D-ribose 5-phosphate and D-xylulose 5-phosphate (non-oxidative stage)
Step 2 of 3: transaldolase (EC 2.2.1.2). Genes: tal (GRB96_13935, A0A7X5ARF2)
  D-sedoheptulose 7-phosphate + D-glyceraldehyde 3-phosphate = D-erythrose 4-phosphate + beta-D-fructose 6-phosphate [RHEA:17053]

Sub-pathway: D-ribulose 5-phosphate from D-glucose 6-phosphate (oxidative stage)
Step 1 of 3: glucose-6-phosphate dehydrogenase (NADP(+)) (EC 1.1.1.49); glucose-6-phosphate dehydrogenase [NAD(P)(+)] (EC 1.1.1.363). Genes: zwf (GRB96_04590, A0A7X4W3G8)
  D-glucose 6-phosphate + NADP(+) = 6-phospho-D-glucono-1,5-lactone + NADPH + H(+) [RHEA:15841]
Step 2 of 3: 6-phosphogluconolactonase (EC 3.1.1.31). Genes: pgl (GRB96_04595, A0A7X4W5V9)
  6-phospho-D-glucono-1,5-lactone + H2O = 6-phospho-D-gluconate + H(+) [RHEA:12556]
